One subsystem of 2211183.3 (emmamglass/ProbioticsAndWomensHealth), a genome-scale metabolic model of Evtepia gabavorous: 14 reactions and 16 genes.
The model file names no subsystems; reactions are grouped by the subsystem or pathway that their identifiers have in BiGG, VMH, KEGG or MetaCyc, so a group may be only a fragment of its pathway.
The model names genes by KEGG entries, such as tid:Thein_0176. These are probably homologs, not this organism's own genes.

reaction | equation | compartment | EC | gene rule | PMID
2-Deoxy-D-Ribose-5-Phosphate Acetaldehyde-Lyase (D-Glyceraldehyde-3-Phosphate-Forming) | deoxyribose-5-phosphate <-> Acetaldehyde + Glyceraldehyde3-phosphate | cytosol | 4.1.2.4 | tid:Thein_0176 or fpla:A4U99_12010 | -
Transketolase | D-Xylulose5-phosphate + alpha-D-Ribose 5-phosphate <-> Glyceraldehyde3-phosphate + Sedoheptulose7-phosphate | cytosol | 2.2.1.1 | fpla:A4U99_07020 or ete:ETEE_3192 or eic:NT01EI_1367 or fpla:A4U99_07025 | -
D-Fructose 6-phosphate:D-glyceraldehyde-3-phosphate glycolaldehyde transferase | D-Xylulose5-phosphate + D-Erythrose4-phosphate <-> 6-O-phosphonato-beta-D-fructofuranose + Glyceraldehyde3-phosphate | cytosol | 2.2.1.1 | fpla:A4U99_07020 or ete:ETEE_3192 or eic:NT01EI_1367 or fpla:A4U99_07025 | -
Sedoheptulose-7-Phosphate:D-Glyceraldehyde-3-Phosphate Glyceronetransferase | Glyceraldehyde3-phosphate + Sedoheptulose7-phosphate <-> D-fructose-6-phosphate + D-Erythrose4-phosphate | cytosol | 2.2.1.2 | - | -
D-Arabino-Hex-3-Ulose-6-Phosphate Isomerase | D-arabino-6-Phospho-hex-3-ulose <-> 6-O-phosphonato-beta-D-fructofuranose | cytosol | 5.3.1.27 | afu:AF_1796 | -
Phosphogluconate Dehydrogenase (Decarboxylating) | 6-Phospho-D-gluconate + NADP <-> NADPH + CO2 + D-Ribulose5-phosphate | cytosol | 1.1.1.351, 1.1.1.44 | snu:SPNA45_01674 | -
5-phosphoribose isomerase | ribose-5-phosphate <-> D-Ribulose5-phosphate | cytosol | 5.3.1.6 | ibu:IB211_02941 | -
Erythrose-4-Phosphate Epimerase | D-Ribulose5-phosphate <-> D-Xylulose5-phosphate | cytosol | 5.1.3.1 | ibu:IB211_00664 | -
D-Xylulose 5-Phosphate D-Glyceraldehyde-3-Phosphate-Lyase (Adding Phosphate; Acetyl-Phosphate-Forming) | Phosphate + D-Xylulose5-phosphate -> H2O + Glyceraldehyde3-phosphate + Acetylphosphate | cytosol | 4.1.2.22, 4.1.2.9 | fpla:A4U99_07385 | -
Ribokinase | D-Ribose + ATP <-> ADP + H+ + ribose-5-phosphate | cytosol | 2.7.1.15 | fpl:Ferp_1052 | -
5-phosphoribose pyrophosphorylase | ATP + ribose-5-phosphate <-> AMP + H+ + PRPP | cytosol | 2.7.6.1 | fpla:A4U99_00320 | -
Deoxyribokinase | ADP + H+ + deoxyribose-5-phosphate <-> Thyminose + ATP | cytosol | 2.7.1.15 | fpl:Ferp_1052 | -
Phosphoglucomutase | Ribose 1-phosphate <-> alpha-D-Ribose 5-phosphate | cytosol | 5.4.2.2, 5.4.2.7 | salx:SALLE_v1c03860 or fpla:A4U99_13385 | -
glyceraldehyde ferredoxin oxidoreductase | H2O + D-Glyceraldehyde + Oxidizedferredoxin <-> 3 H+ + Glycerate + Reducedferredoxin | cytosol | 1.2.7.5 | ock:EXM22_00370 | -

Genes: fpla:A4U99_07020, ete:ETEE_3192, eic:NT01EI_1367, fpla:A4U99_07025, fpla:A4U99_00320, ibu:IB211_02941, tid:Thein_0176, fpla:A4U99_12010, snu:SPNA45_01674, fpl:Ferp_1052, afu:AF_1796, fpla:A4U99_07385, ibu:IB211_00664, salx:SALLE_v1c03860, fpla:A4U99_13385, ock:EXM22_00370

Subsystem: Pentose phosphate pathway